Valine, leucine and isoleucine degradation - Myotis brandtii (Brandt's bat)
KEGG pathway myb00280
Organism: Myotis brandtii (Brandt's bat) (Eukaryotes > Animals > Mammals > Chiroptera)
The steps and any description are KEGG's general ones. This genome's genes are matched to them by orthology.
Class: Metabolism > Amino acid metabolism

Leucine degradation, leucine => acetoacetate + acetyl-CoA (module M00036, complete in this genome):
1. L-Leucine <=> 4-Methyl-2-oxopentanoate. L-Leucine + 2-Oxoglutarate <=> 4-Methyl-2-oxopentanoate + L-Glutamate (R01090, EC 2.6.1.42). Catalysed by branched-chain amino acid aminotransferase: BCAT1 (102243193), BCAT2 (102260952).
2. 4-Methyl-2-oxopentanoate + Enzyme N6-(lipoyl)lysine => [Dihydrolipoyllysine-residue (2-methylpropanoyl)transferase] S-(3-methylbutanoyl)dihydrolipoyllysine. 4-Methyl-2-oxopentanoate + Thiamin diphosphate <=> 3-Methyl-1-hydroxybutyl-ThPP + CO2 (R07601, EC 1.2.4.4). Catalysed by 2-oxoisovalerate dehydrogenase E1 component subunit alpha: BCKDHA (102240537); 2-oxoisovalerate dehydrogenase E1 component subunit beta: BCKDHB (102251028). Then: 3-Methyl-1-hydroxybutyl-ThPP + Enzyme N6-(lipoyl)lysine <=> [Dihydrolipoyllysine-residue (2-methylpropanoyl)transferase] S-(3-methylbutanoyl)dihydrolipoyllysine + Thiamin diphosphate (R07602, EC 1.2.4.4). Catalysed by 2-oxoisovalerate dehydrogenase E1 component subunit alpha: BCKDHA; 2-oxoisovalerate dehydrogenase E1 component subunit beta: BCKDHB.
3. [Dihydrolipoyllysine-residue (2-methylpropanoyl)transferase] S-(3-methylbutanoyl)dihydrolipoyllysine => 3-Methylbutanoyl-CoA + Enzyme N6-(dihydrolipoyl)lysine. 3-Methylbutanoyl-CoA + Enzyme N6-(dihydrolipoyl)lysine <=> CoA + [Dihydrolipoyllysine-residue (2-methylpropanoyl)transferase] S-(3-methylbutanoyl)dihydrolipoyllysine (R04097, EC 2.3.1.168). Catalysed by 2-oxoisovalerate dehydrogenase E2 component (dihydrolipoyl transacylase): DBT (102251353).
4. Enzyme N6-(dihydrolipoyl)lysine => Enzyme N6-(lipoyl)lysine. Enzyme N6-(dihydrolipoyl)lysine + NAD+ <=> Enzyme N6-(lipoyl)lysine + NADH + H+ (R07618, EC 1.8.1.4). Catalysed by dihydrolipoyl dehydrogenase: DLD (102251262).
5. From the product of step 3: 3-Methylbutanoyl-CoA => 3-Methylcrotonyl-CoA. 3-Methylbutanoyl-CoA + FAD <=> 3-Methylcrotonyl-CoA + FADH2 (R04095, EC 1.3.8.4, 1.3.8.7). Catalysed by acyl-CoA dehydrogenase: ACADM (102264142); isovaleryl-CoA dehydrogenase: IVD (102255236).
6. 3-Methylcrotonyl-CoA => 3-Methylglutaconyl-CoA. ATP + 3-Methylcrotonyl-CoA + HCO3- <=> ADP + Orthophosphate + 3-Methylglutaconyl-CoA (R04138, EC 6.4.1.4). Catalysed by 3-methylcrotonyl-CoA carboxylase alpha subunit: MCCC1 (102254045); 3-methylcrotonyl-CoA carboxylase beta subunit: MCCC2 (102246173).
7. 3-Methylglutaconyl-CoA <=> (S)-3-Hydroxy-3-methylglutaryl-CoA. (S)-3-Hydroxy-3-methylglutaryl-CoA <=> 3-Methylglutaconyl-CoA + H2O (R02085, EC 4.2.1.18). Catalysed by methylglutaconyl-CoA hydratase: AUH (102243909).
8. (S)-3-Hydroxy-3-methylglutaryl-CoA => Acetoacetate. (S)-3-Hydroxy-3-methylglutaryl-CoA <=> Acetyl-CoA + Acetoacetate (R01360, EC 4.1.3.4). Catalysed by hydroxymethylglutaryl-CoA lyase: HMGCLL1 (102254267), HMGCL (102254609).

Propanoyl-CoA metabolism, propanoyl-CoA => succinyl-CoA (module M00741, complete in this genome):
1. Propanoyl-CoA => (S)-Methylmalonyl-CoA. ATP + Propanoyl-CoA + HCO3- <=> ADP + Orthophosphate + (S)-Methylmalonyl-CoA (R01859, EC 6.4.1.3). Catalysed by propionyl-CoA carboxylase alpha subunit: PCCA (102242986); propionyl-CoA carboxylase beta subunit: PCCB (102250807).
2. (S)-Methylmalonyl-CoA <=> (R)-Methylmalonyl-CoA. (R)-Methylmalonyl-CoA <=> (S)-Methylmalonyl-CoA (R02765, EC 5.1.99.1). Catalysed by methylmalonyl-CoA/ethylmalonyl-CoA epimerase: MCEE (102239835).
3. (R)-Methylmalonyl-CoA <=> Succinyl-CoA (R00833, EC 5.4.99.2). Catalysed by methylmalonyl-CoA mutase: MMUT (102251569).

Further reactions:
3-Methyl-2-oxobutanoic acid + Thiamin diphosphate => 2-Methyl-1-hydroxypropyl-ThPP. 3-Methyl-2-oxobutanoic acid + Thiamin diphosphate <=> 2-Methyl-1-hydroxypropyl-ThPP + CO2 (R07599, EC 1.2.4.4). Catalysed by 2-oxoisovalerate dehydrogenase E1 component subunit alpha: BCKDHA; 2-oxoisovalerate dehydrogenase E1 component subunit beta: BCKDHB.
2-Methyl-1-hydroxypropyl-ThPP + Enzyme N6-(lipoyl)lysine <=> [Dihydrolipoyllysine-residue (2-methylpropanoyl)transferase] S-(2-methylpropanoyl)dihydrolipoyllysine + Thiamin diphosphate (R07600, EC 1.2.4.4). Catalysed by 2-oxoisovalerate dehydrogenase E1 component subunit alpha: BCKDHA; 2-oxoisovalerate dehydrogenase E1 component subunit beta: BCKDHB.
(S)-3-Methyl-2-oxopentanoic acid + Thiamin diphosphate => 2-Methyl-1-hydroxybutyl-ThPP. (S)-3-Methyl-2-oxopentanoic acid + Thiamin diphosphate <=> 2-Methyl-1-hydroxybutyl-ThPP + CO2 (R07603, EC 1.2.4.4). Catalysed by 2-oxoisovalerate dehydrogenase E1 component subunit alpha: BCKDHA; 2-oxoisovalerate dehydrogenase E1 component subunit beta: BCKDHB.
Enzyme N6-(lipoyl)lysine + 2-Methyl-1-hydroxybutyl-ThPP => [Dihydrolipoyllysine-residue (2-methylpropanoyl)transferase] S-(2-methylbutanoyl)dihydrolipoyllysine + Thiamin diphosphate. 2-Methyl-1-hydroxybutyl-ThPP + Enzyme N6-(lipoyl)lysine <=> [Dihydrolipoyllysine-residue (2-methylpropanoyl)transferase] S-(2-methylbutanoyl)dihydrolipoyllysine + Thiamin diphosphate (R07604, EC 1.2.4.4). Catalysed by 2-oxoisovalerate dehydrogenase E1 component subunit alpha: BCKDHA; 2-oxoisovalerate dehydrogenase E1 component subunit beta: BCKDHB.
[Dihydrolipoyllysine-residue (2-methylpropanoyl)transferase] S-(2-methylbutanoyl)dihydrolipoyllysine => (S)-2-Methylbutanoyl-CoA + Enzyme N6-(dihydrolipoyl)lysine. (S)-2-Methylbutanoyl-CoA + Enzyme N6-(dihydrolipoyl)lysine <=> CoA + [Dihydrolipoyllysine-residue (2-methylpropanoyl)transferase] S-(2-methylbutanoyl)dihydrolipoyllysine (R03174, EC 2.3.1.168). Catalysed by 2-oxoisovalerate dehydrogenase E2 component (dihydrolipoyl transacylase): DBT.
(S)-2-Methylbutanoyl-CoA => 2-Methylbut-2-enoyl-CoA. (S)-2-Methylbutanoyl-CoA + Acceptor <=> 2-Methylbut-2-enoyl-CoA + Reduced acceptor (R03172, EC 1.3.8.1, 1.3.8.5, 1.3.8.7). Catalysed by butyryl-CoA dehydrogenase: ACADS (102250514); acyl-CoA dehydrogenase: ACADM; short-chain 2-methylacyl-CoA dehydrogenase: ACADSB (102253452).
2-Methylbut-2-enoyl-CoA => (2S,3S)-3-Hydroxy-2-methylbutanoyl-CoA. (2S,3S)-3-Hydroxy-2-methylbutanoyl-CoA <=> 2-Methylbut-2-enoyl-CoA + H2O (R04204, EC 4.2.1.17). Catalysed by enoyl-CoA hydratase: ECHS1 (102259446); enoyl-CoA hydratase / 3-hydroxyacyl-CoA dehydrogenase / 3,2-trans-enoyl-CoA isomerase: EHHADH (102240784); enoyl-CoA hydratase / long-chain 3-hydroxyacyl-CoA dehydrogenase: HADHA (102263028).
(2S,3S)-3-Hydroxy-2-methylbutanoyl-CoA <=> 2-Methylacetoacetyl-CoA. (2S,3S)-3-Hydroxy-2-methylbutanoyl-CoA + NAD+ <=> 2-Methylacetoacetyl-CoA + NADH + H+ (R04203, EC 1.1.1.178, 1.1.1.35). Catalysed by 3-hydroxyacyl-CoA dehydrogenase: HADH (102256814); enoyl-CoA hydratase / 3-hydroxyacyl-CoA dehydrogenase / 3,2-trans-enoyl-CoA isomerase: EHHADH; 3-hydroxyacyl-CoA dehydrogenase / 3-hydroxy-2-methylbutyryl-CoA dehydrogenase: 102241897.
2-Methylacetoacetyl-CoA => Propanoyl-CoA + Acetyl-CoA. Propanoyl-CoA + Acetyl-CoA <=> CoA + 2-Methylacetoacetyl-CoA (R00927, EC 2.3.1.16). Catalysed by acetyl-CoA acyltransferase 2: ACAA2 (102258815); acetyl-CoA acyltransferase: HADHB (102263535); acetyl-CoA acyltransferase 1: ACAA1 (102247718).
Acetyl-CoA <=> Acetoacetyl-CoA. 2 Acetyl-CoA <=> CoA + Acetoacetyl-CoA (R00238, EC 2.3.1.16, 2.3.1.9). Catalysed by acetyl-CoA C-acetyltransferase: ACAT1 (102258418), ACAT2 (102261812); acetyl-CoA acyltransferase 2: ACAA2; acetyl-CoA acyltransferase: HADHB; acetyl-CoA acyltransferase 1: ACAA1.
Acetyl-CoA + Acetoacetyl-CoA => (S)-3-Hydroxy-3-methylglutaryl-CoA. (S)-3-Hydroxy-3-methylglutaryl-CoA + CoA <=> Acetyl-CoA + H2O + Acetoacetyl-CoA (R01978, EC 2.3.3.10). Catalysed by hydroxymethylglutaryl-CoA synthase: HMGCS1 (102248343), HMGCS2 (102249775).
[Dihydrolipoyllysine-residue (2-methylpropanoyl)transferase] S-(2-methylpropanoyl)dihydrolipoyllysine => 2-Methylpropanoyl-CoA + Enzyme N6-(dihydrolipoyl)lysine. 2-Methylpropanoyl-CoA + Enzyme N6-(dihydrolipoyl)lysine <=> CoA + [Dihydrolipoyllysine-residue (2-methylpropanoyl)transferase] S-(2-methylpropanoyl)dihydrolipoyllysine (R02662, EC 2.3.1.168). Catalysed by 2-oxoisovalerate dehydrogenase E2 component (dihydrolipoyl transacylase): DBT.
2-Methylpropanoyl-CoA => 2-Methylprop-2-enoyl-CoA. 2-Methylpropanoyl-CoA + Acceptor <=> 2-Methylprop-2-enoyl-CoA + Reduced acceptor (R02661, EC 1.3.8.1, 1.3.8.5, 1.3.8.7, 1.3.99.-). Catalysed by butyryl-CoA dehydrogenase: ACADS; acyl-CoA dehydrogenase: ACADM; short-chain 2-methylacyl-CoA dehydrogenase: ACADSB; isobutyryl-CoA dehydrogenase: ACAD8 (102249190).
2-Methylprop-2-enoyl-CoA => (S)-3-Hydroxyisobutyryl-CoA. 2-Methylprop-2-enoyl-CoA + H2O <=> (S)-3-Hydroxyisobutyryl-CoA (R04224, EC 4.2.1.17). Catalysed by enoyl-CoA hydratase: ECHS1; enoyl-CoA hydratase / 3-hydroxyacyl-CoA dehydrogenase / 3,2-trans-enoyl-CoA isomerase: EHHADH; enoyl-CoA hydratase / long-chain 3-hydroxyacyl-CoA dehydrogenase: HADHA.
(S)-3-Hydroxyisobutyryl-CoA => (S)-3-Hydroxyisobutyrate. (S)-3-Hydroxyisobutyryl-CoA + H2O <=> CoA + (S)-3-Hydroxyisobutyrate (R05064, EC 3.1.2.4). Catalysed by 3-hydroxyisobutyryl-CoA hydrolase: HIBCH (102245541).
(S)-3-Hydroxyisobutyrate <=> (S)-Methylmalonate semialdehyde. (S)-3-Hydroxyisobutyrate + NAD+ <=> (S)-Methylmalonate semialdehyde + NADH + H+ (R05066, EC 1.1.1.31). Catalysed by 3-hydroxyisobutyrate dehydrogenase: HIBADH (102242337).
(S)-Methylmalonate semialdehyde => Methylmalonate. (S)-Methylmalonate semialdehyde + NAD+ + H2O <=> Methylmalonate + NADH + H+ (R03869, EC 1.2.1.3). Catalysed by aldehyde dehydrogenase (NAD+): ALDH16A1 (102240788), ALDH1B1 (102251586), ALDH2 (102254132), ALDH3A2 (102259413); aldehyde dehydrogenase family 9 member A1: ALDH9A1 (102242624); aldehyde dehydrogenase family 7 member A1: ALDH7A1 (102247575).
Methylmalonate => (R)-Methylmalonyl-CoA. Methylmalonate + CoA + ATP <=> (R)-Methylmalonyl-CoA + AMP + Diphosphate (R03383, EC 6.2.1.-). Catalysed by malonyl-CoA/methylmalonyl-CoA synthetase: ACSF3 (102264099).
(S)-Methylmalonate semialdehyde => Methylmalonate. Methylmalonate + Hydrogen peroxide <=> (S)-Methylmalonate semialdehyde + Oxygen + H2O (R03871, EC 1.2.3.1). Catalysed by aldehyde oxidase: 102249846, AOX1 (102257951).
3-Methylcrotonyl-CoA <=> 3-Hydroxyisovaleryl-CoA. 3-Hydroxyisovaleryl-CoA <=> 3-Methylcrotonyl-CoA + H2O (R04137, EC 4.2.1.17). Catalysed by enoyl-CoA hydratase: ECHS1; enoyl-CoA hydratase / 3-hydroxyacyl-CoA dehydrogenase / 3,2-trans-enoyl-CoA isomerase: EHHADH; enoyl-CoA hydratase / long-chain 3-hydroxyacyl-CoA dehydrogenase: HADHA.
Acetoacetate <=> Acetoacetyl-CoA. Succinyl-CoA + Acetoacetate <=> Succinate + Acetoacetyl-CoA (R00410, EC 2.8.3.5). Catalysed by 3-oxoacid CoA-transferase: OXCT2 (102242060), OXCT1 (102254906).
Acetoacetate => Acetoacetyl-CoA. ATP + Acetoacetate + CoA <=> AMP + Diphosphate + Acetoacetyl-CoA (R01357, EC 6.2.1.16). Catalysed by acetoacetyl-CoA synthetase: AACS (102244924).
L-Valine <=> 3-Methyl-2-oxobutanoic acid. L-Valine + 2-Oxoglutarate <=> 3-Methyl-2-oxobutanoic acid + L-Glutamate (R01214, EC 2.6.1.42). Catalysed by branched-chain amino acid aminotransferase: BCAT1, BCAT2.
(R)-3-Amino-2-methylpropanoate <=> 2-Methyl-3-oxopropanoate. (R)-3-Amino-2-methylpropanoate + Pyruvate <=> 2-Methyl-3-oxopropanoate + L-Alanine (R02050, EC 2.6.1.40). Catalysed by alanine-glyoxylate transaminase / (R)-3-amino-2-methylpropionate-pyruvate transaminase: AGXT2 (102239222).
2-Methyl-3-oxopropanoate => Propanoyl-CoA. 2-Methyl-3-oxopropanoate + CoA + NAD+ <=> Propanoyl-CoA + CO2 + NADH + H+ (R00922, EC 1.2.1.27). Catalysed by malonate-semialdehyde dehydrogenase (acetylating) / methylmalonate-semialdehyde dehydrogenase: ALDH6A1 (102239284).
L-Isoleucine => (S)-3-Methyl-2-oxopentanoic acid. L-Isoleucine + H2O + Oxygen <=> (S)-3-Methyl-2-oxopentanoic acid + Ammonia + Hydrogen peroxide (R02197, EC 1.4.3.2). Catalysed by L-amino-acid oxidase: 102244387, 102250318.
L-Isoleucine <=> (S)-3-Methyl-2-oxopentanoic acid. L-Isoleucine + 2-Oxoglutarate <=> (S)-3-Methyl-2-oxopentanoic acid + L-Glutamate (R02199, EC 2.6.1.42). Catalysed by branched-chain amino acid aminotransferase: BCAT1, BCAT2.
L-3-Aminoisobutanoate <=> (S)-Methylmalonate semialdehyde. L-3-Aminoisobutanoate + 2-Oxoglutarate <=> (S)-Methylmalonate semialdehyde + L-Glutamate (R04188, EC 2.6.1.22). Catalysed by 4-aminobutyrate aminotransferase / (S)-3-amino-2-methylpropionate transaminase: ABAT (102244436).

Modules complete in this genome:
Leucine degradation, leucine => acetoacetate + acetyl-CoA (M00036)
Propanoyl-CoA metabolism, propanoyl-CoA => succinyl-CoA (M00741)
